EMBL GEMs Jannaschia rubra CECT 5088: Transport, Outer Membrane Porin
Organism: Jannaschia rubra CECT 5088
75 reactions and 3 genes.
The model file names no subsystems; reactions are grouped by the subsystem or pathway that their identifiers have in BiGG, VMH, KEGG or MetaCyc, so a group may be only a fragment of its pathway.

1. 23cAMP transport via diffusion (extracellular to periplasm)
   2',3'-Cyclic AMP [extracellular space] ⇌ 2',3'-Cyclic AMP [periplasm]

2. 23cCMP transport via diffusion (extracellular to periplasm)
   2',3'-Cyclic CMP [extracellular space] ⇌ 2',3'-Cyclic CMP [periplasm]

3. 23cGMP transport via diffusion (extracellular to periplasm)
   2',3'-Cyclic GMP [extracellular space] ⇌ 2',3'-Cyclic GMP [periplasm]

4. 23cUMP transport via diffusion (extracellular to periplasm)
   2',3'-Cyclic UMP [extracellular space] ⇌ 2',3'-Cyclic UMP [periplasm]

5. Acetate transport via diffusion (extracellular to periplasm)
   Acetate [extracellular space] ⇌ Acetate [periplasm]
   Genes: WP_055683083.1

6. Agmatine transport via diffusion (extracellular to periplasm)
   Agmatine [extracellular space] ⇌ Agmatine [periplasm]

7. Allantoin transport via diffusion (extracellular to periplasm)
   Allantoin [extracellular space] ⇌ Allantoin [periplasm]

8. GlcNAc-anhMurNAc transport via diffusion (extracellular to periplasm)
   N-Acetyl-D-glucosamine(anhydrous)N-Acetylmuramic acid [extracellular space] ⇌ N-Acetyl-D-glucosamine(anhydrous)N-Acetylmuramic acid [periplasm]

9. L-aspartate transport via diffusion (extracellular to periplasm)
   L-Aspartate [extracellular space] ⇌ L-Aspartate [periplasm]

10. Butanesulfonate transport via diffusion (extracellular to periplasm)
   Butanesulfonate [extracellular space] ⇌ Butanesulfonate [periplasm]
   Genes: WP_055683083.1

11. Butyrate transport via diffusion (extracellular to periplasm)
   Butyrate (n-C4:0) [extracellular space] ⇌ Butyrate (n-C4:0) [periplasm]
   Genes: WP_055683083.1

12. Calcium (Ca+2) transport via diffusion (extracellular to periplasm), EC 3.6.3.8
   Calcium [extracellular space] ⇌ Calcium [periplasm]
   Genes: WP_055683083.1

13. Cadmium (Cd+2) transport via diffusion (extracellular to periplasm)
   Cadmium [extracellular space] ⇌ Cadmium [periplasm]
   Genes: WP_055683083.1

14. L-Cysteinylglycine transport via diffusion (extracellular to periplasm)
   Cys-Gly [extracellular space] ⇌ Cys-Gly [periplasm]

15. Choline transport via diffusion (extracellular to periplasm)
   Choline [extracellular space] ⇌ Choline [periplasm]

16. Chloride (Cl-1) transport via diffusion (extracellular to periplasm)
   Chloride [extracellular space] ⇌ Chloride [periplasm]
   Genes: WP_055683083.1

17. CO2 transport via diffusion (extracellular to periplasm)
   CO2 [extracellular space] ⇌ CO2 [periplasm]
   Genes: WP_055683083.1

18. Cobalt (Co+2) transport via diffusion (extracellular to periplasm)
   Co2+ [extracellular space] ⇌ Co2+ [periplasm]
   Genes: WP_055683083.1

19. Copper (Cu+2) transport via diffusion (extracellular to periplasm)
   Cu2+ [extracellular space] ⇌ Cu2+ [periplasm]
   Genes: WP_055683083.1

20. Cytidine transport via diffusion (extracellular to periplasm)
   Cytidine [extracellular space] ⇌ Cytidine [periplasm]

21. D-Alanine transport via diffusion (extracellular to periplasm)
   D-Alanine [extracellular space] ⇌ D-Alanine [periplasm]

22. D-arabinose transport via diffusion (extracellular to periplasm)
   D Arabinose [extracellular space] ⇌ D Arabinose [periplasm]

23. Decanoate transport via diffusion (extracellular to periplasm)
   Decanoate (n-C10:0) [extracellular space] ⇌ Decanoate (n-C10:0) [periplasm]

24. Ethanesulfonate transport via diffusion (extracellular to periplasm)
   Ethanesulfonate [extracellular space] ⇌ Ethanesulfonate [periplasm]
   Genes: WP_055683083.1

25. Ethanol transport via diffusion (extracellular to periplasm)
   Ethanol [extracellular space] ⇌ Ethanol [periplasm]
   Genes: WP_055683083.1

26. Iron (II) transport via diffusion (extracellular to periplasm)
   Fe2+ [extracellular space] ⇌ Fe2+ [periplasm]
   Genes: WP_055683083.1

27. Iron (III) transport via diffusion (extracellular to periplasm)
   Fe3+ [extracellular space] ⇌ Fe3+ [periplasm]
   Genes: WP_055683083.1

28. Formate transport via diffusion (extracellular to periplasm)
   Formate [extracellular space] ⇌ Formate [periplasm]
   Genes: WP_055683083.1

29. Glycero-3-phosphoethanolamine transport via diffusion (extracellular to periplasm)
   Sn-Glycero-3-phosphoethanolamine [extracellular space] ⇌ Sn-Glycero-3-phosphoethanolamine [periplasm]

30. L-galactonate transport via diffusion (extracellular to periplasm)
   L-Galactonate [extracellular space] ⇌ L-Galactonate [periplasm]

31. Glucose transport via diffusion (extracellular to periplasm)
   D-Glucose [extracellular space] ⇌ D-Glucose [periplasm]

32. D-glucuronat transport via diffusion (extracellular to periplasm)
   D-Glucuronate [extracellular space] ⇌ D-Glucuronate [periplasm]
   Genes: WP_055683083.1

33. L-glutamate transport via diffusion (extracellular to periplasm)
   L-Glutamate [extracellular space] ⇌ L-Glutamate [periplasm]

34. Glycine betaine transport via diffusion (extracellular to periplasm)
   Glycine betaine [extracellular space] ⇌ Glycine betaine [periplasm]

35. Glycerol transport via diffusion (extracellular to periplasm)
   Glycerol [extracellular space] ⇌ Glycerol [periplasm]
   Genes: WP_055683083.1

36. Glycine transport via diffusion (extracellular to periplasm)
   Glycine [extracellular space] ⇌ Glycine [periplasm]

37. Glutathione transport via diffusion (extracellular to periplasm)
   Reduced glutathione [extracellular space] ⇌ Reduced glutathione [periplasm]

38. H2O transport via diffusion (extracellular to periplasm)
   H2O [extracellular space] ⇌ H2O [periplasm]
   Genes: WP_055682923.1 or WP_055683083.1 or WP_055683175.1 (can also be spontaneous)

39. H2s transport via diffusion (extracellular to periplasm)
   Hydrogen sulfide [extracellular space] ⇌ Hydrogen sulfide [periplasm]

40. Hydrogen transport via diffusion (extracellular to periplasm)
   H2 [extracellular space] ⇌ H2 [periplasm]
   Genes: WP_055683083.1

41. L-histidine transport via diffusion (extracellular to periplasm)
   L-Histidine [extracellular space] ⇌ L-Histidine [periplasm]

42. Proton transport via diffusion (extracellular to periplasm)
   H+ [extracellular space] ⇌ H+ [periplasm]
   Genes: WP_055683083.1

43. Hexanoate transport via diffusion (extracellular to periplasm)
   Hexanoate (n-C6:0) [extracellular space] ⇌ Hexanoate (n-C6:0) [periplasm]

44. Hypoxanthine transport via diffusion (extracellular to periplasm)
   Hypoxanthine [extracellular space] ⇌ Hypoxanthine [periplasm]
   Genes: WP_055683083.1

45. L-isoleucine transport via diffusion (extracellular to periplasm)
   L-Isoleucine [extracellular space] ⇌ L-Isoleucine [periplasm]
   Genes: WP_055683083.1

46. Potassium transport via diffusion (extracellular to periplasm)
   Potassium [extracellular space] ⇌ Potassium [periplasm]
   Genes: WP_055683083.1

47. L-leucine transport via diffusion (extracellular to periplasm)
   L-Leucine [extracellular space] ⇌ L-Leucine [periplasm]
   Genes: WP_055683083.1

48. L-lysine transport via diffusion (extracellular to periplasm)
   L-Lysine [extracellular space] ⇌ L-Lysine [periplasm]
   Genes: WP_055683083.1

49. Methanol transport via diffusion (extracellular to periplasm)
   Methanol [extracellular space] ⇌ Methanol [periplasm]
   Genes: WP_055683083.1

50. L-methionine transport via diffusion (extracellular to periplasm)
   L-Methionine [extracellular space] ⇌ L-Methionine [periplasm]

51. Magnesium (Mg+2) transport via diffusion (extracellular to periplasm)
   Magnesium [extracellular space] ⇌ Magnesium [periplasm]
   Genes: WP_055683083.1

52. Manganese (Mn+2) transport via diffusion (extracellular to periplasm)
   Mn2+ [extracellular space] ⇌ Mn2+ [periplasm]
   Genes: WP_055683083.1

53. Molybdate transport via diffusion (extracellular to periplasm)
   Molybdate [extracellular space] ⇌ Molybdate [periplasm]
   Genes: WP_055683083.1

54. Methanesulfonate transport via diffusion (extracellular to periplasm)
   Methanesulfonate [extracellular space] ⇌ Methanesulfonate [periplasm]
   Genes: WP_055683083.1

55. Sodium transport via diffusion (extracellular to periplasm)
   Sodium [extracellular space] ⇌ Sodium [periplasm]
   Genes: WP_055683083.1

56. Ammonia transport via diffusion (extracellular to periplasm)
   Ammonium [extracellular space] ⇌ Ammonium [periplasm]
   Genes: WP_055683083.1 (can also be spontaneous)

57. Nickel transport via diffusion (extracellular to periplasm)
   Nickel [extracellular space] ⇌ Nickel [periplasm]
   Genes: WP_055683083.1

58. Nitrite transport via diffusion (extracellular to periplasm)
   Nitrite [extracellular space] ⇌ Nitrite [periplasm]
   Genes: WP_055683083.1

59. Nitrate transport via diffusion (extracellular to periplasm)
   Nitrate [extracellular space] ⇌ Nitrate [periplasm]
   Genes: WP_055683083.1

60. Octanoate transport via diffusion (extracellular to periplasm)
   Octanoate (n-C8:0) [extracellular space] ⇌ Octanoate (n-C8:0) [periplasm]

61. Phosphate transport via diffusion (extracellular to periplasm)
   Phosphate [extracellular space] ⇌ Phosphate [periplasm]
   Genes: WP_055683083.1

62. Propionate transport via diffusion
   Propionate (n-C3:0) [extracellular space] ⇌ Propionate (n-C3:0) [periplasm]
   Genes: WP_055683083.1

63. L-Prolinylglycine transport via diffusion (extracellular to periplasm)
   L-Prolinylglycine [extracellular space] ⇌ L-Prolinylglycine [periplasm]

64. Pyruvate transport via diffusion (extracellular to periplasm)
   Pyruvate [extracellular space] ⇌ Pyruvate [periplasm]
   Genes: WP_055683083.1

65. L-serine transport via diffusion (extracellular to periplasm)
   L-Serine [extracellular space] ⇌ L-Serine [periplasm]

66. Sulfite transport via diffusion (extracellular to periplasm)
   Sulfite [extracellular space] ⇌ Sulfite [periplasm]
   Genes: WP_055683083.1

67. Sulfate transport via diffusion (extracellular to periplasm)
   Sulfate [extracellular space] ⇌ Sulfate [periplasm]
   Genes: WP_055683083.1

68. Sucrose transport transport via diffusion (extracellular to periplasm)
   Sucrose [extracellular space] ⇌ Sucrose [periplasm]

69. Taurine transport via diffusion (extracellular to periplasm)
   Taurine [extracellular space] ⇌ Taurine [periplasm]
   Genes: WP_055683083.1

70. L-tryptophan transport via diffusion (extracellular to periplasm)
   L-Tryptophan [extracellular space] ⇌ L-Tryptophan [periplasm]

71. Thiosulfate transport via diffusion (extracellular to periplasm)
   Thiosulfate [extracellular space] ⇌ Thiosulfate [periplasm]
   Genes: WP_055683083.1

72. L-tyrosine transport via diffusion (extracellular to periplasm)
   L-Tyrosine [extracellular space] ⇌ L-Tyrosine [periplasm]

73. L-valine transport via diffusion (extracellular to periplasm)
   L-Valine [extracellular space] ⇌ L-Valine [periplasm]
   Genes: WP_055683083.1

74. D-xylose transport via diffusion (extracellular to periplasm)
   D-Xylose [extracellular space] ⇌ D-Xylose [periplasm]

75. Zinc (Zn+2) transport via diffusion (extracellular to periplasm)
   Zinc [extracellular space] ⇌ Zinc [periplasm]
   Genes: WP_055683083.1

Genes: WP_055683083.1, WP_055682923.1, WP_055683175.1